A KEGG organism pathway
Organism: Dehalococcoides sp. UCH007 (Prokaryotes > Bacteria > Chloroflexota > Dehalococcoides)
The steps and any description are KEGG's general ones. This genome's genes are matched to them by orthology.

Reaction sequence 1:
1) L-Glutamate => N-Acetyl-L-glutamate. Acetyl-CoA + L-Glutamate <=> CoA + N-Acetyl-L-glutamate (R00259, EC 2.3.1.1). Catalysed by amino-acid N-acetyltransferase: UCH007_03890; glutamate N-acetyltransferase / amino-acid N-acetyltransferase: argJ (UCH007_10230).
2) N-Acetyl-L-glutamate => N-Acetyl-L-glutamate 5-phosphate. ATP + N-Acetyl-L-glutamate <=> ADP + N-Acetyl-L-glutamate 5-phosphate (R02649, EC 2.7.2.8). Catalysed by acetylglutamate kinase: argB (UCH007_10240).
3) N-Acetyl-L-glutamate 5-phosphate => N-Acetyl-L-glutamate 5-semialdehyde. N-Acetyl-L-glutamate 5-semialdehyde + Orthophosphate + NADP+ <=> N-Acetyl-L-glutamate 5-phosphate + NADPH + H+ (R03443, EC 1.2.1.38). Catalysed by N-acetyl-gamma-glutamyl-phosphate reductase: argC (UCH007_14940).
4) N-Acetyl-L-glutamate 5-semialdehyde => N-Acetylornithine. N-Acetylornithine + 2-Oxoglutarate <=> N-Acetyl-L-glutamate 5-semialdehyde + L-Glutamate (R02283, EC 2.6.1.11). Catalysed by acetylornithine/N-succinyldiaminopimelate aminotransferase: argD (UCH007_10250).
5) N-Acetylornithine <=> L-Ornithine. N-Acetylornithine + L-Glutamate <=> L-Ornithine + N-Acetyl-L-glutamate (R02282, EC 2.3.1.35). Catalysed by glutamate N-acetyltransferase / amino-acid N-acetyltransferase: argJ.

Reaction sequence 2:
1) Carbamoyl phosphate + L-Ornithine => L-Citrulline. Carbamoyl phosphate + L-Ornithine <=> Orthophosphate + L-Citrulline (R01398, EC 2.1.3.3). Catalysed by ornithine carbamoyltransferase: argI (UCH007_11550).
2) L-Citrulline + L-Aspartate => N-(L-Arginino)succinate. ATP + L-Citrulline + L-Aspartate <=> AMP + Diphosphate + N-(L-Arginino)succinate (R01954, EC 6.3.4.5). Catalysed by argininosuccinate synthase: argG (UCH007_10270).
3) N-(L-Arginino)succinate => L-Arginine + Fumarate. N-(L-Arginino)succinate <=> Fumarate + L-Arginine (R01086, EC 4.3.2.1). Catalysed by argininosuccinate lyase: argH (UCH007_10280).

Reaction sequence 3 (genes listed for only part of it):
1) Ammonia => L-Glutamine. ATP + L-Glutamate + Ammonia <=> ADP + Orthophosphate + L-Glutamine (R00253, EC 6.3.1.2). Catalysed by glutamine synthetase: glnA (UCH007_09020), glnA (UCH007_13560).
2) L-Glutamine => Carbamoyl phosphate. 2 ATP + L-Glutamine + HCO3- + H2O <=> 2 ADP + Orthophosphate + L-Glutamate + Carbamoyl phosphate (R00575, EC 6.3.5.5). Catalysed by carbamoyl-phosphate synthase large subunit: carB (UCH007_09510); carbamoyl-phosphate synthase small subunit: carA (UCH007_09500).
3) Carbamoyl phosphate => L-Citrulline. Reaction R01398 (argI), as in step 1 of reaction sequence 2.
4) L-Citrulline => N-(L-Arginino)succinate. Reaction R01954 (argG), as in step 2 of reaction sequence 2.
5) N-(L-Arginino)succinate => L-Arginine. Reaction R01086 (argH), as in step 3 of reaction sequence 2.
6) L-Arginine => CO2 + Ammonia. Reaction R13308. No gene is listed for this step.

Further reactions:
  L-Glutamine => Ammonia. L-Glutamine + H2O <=> L-Glutamate + Ammonia (R00256, EC 3.5.1.2, 6.3.5.5). Catalysed by carbamoyl-phosphate synthase large subunit: carB; carbamoyl-phosphate synthase small subunit: carA; phosphoribosylformylglycinamidine synthase subunit PurQ / glutaminase: purQ (UCH007_03150).

The pathway described above: Arginine biosynthesis - Dehalococcoides sp. UCH007
KEGG pathway duc00220
Class: Metabolism > Amino acid metabolism

Modules complete in this genome:
  Ornithine biosynthesis, glutamate => ornithine (M00028)
  Arginine biosynthesis, ornithine => arginine (M00844)
